Pathway: Phenylalanine, tyrosine and tryptophan biosynthesis - Pseudomyxococcus hansupus
KEGG pathway mym00400
Organism: Pseudomyxococcus hansupus (Prokaryotes > Bacteria > Myxococcota > Pseudomyxococcus)
Projected from a reference pathway through KEGG orthologs, so not all of it need apply to this organism.
Only part of this genome's gene assignments is listed here.
Class: Metabolism > Amino acid metabolism

Tryptophan biosynthesis, chorismate => tryptophan (module M00023, complete in this genome):
1. Chorismate => Anthranilate. Chorismate + Ammonia <=> Anthranilate + Pyruvate + H2O (R00985, EC 4.1.3.27). Catalysed by anthranilate synthase component I: A176_000818; anthranilate synthase component II: A176_000819. Alternatively: Chorismate + L-Glutamine <=> Anthranilate + Pyruvate + L-Glutamate (R00986, EC 4.1.3.27). Catalysed by anthranilate synthase component I: A176_000818; anthranilate synthase component II: A176_000819.
2. Anthranilate <=> N-(5-Phospho-D-ribosyl)anthranilate. N-(5-Phospho-D-ribosyl)anthranilate + Diphosphate <=> Anthranilate + 5-Phospho-alpha-D-ribose 1-diphosphate (R01073, EC 2.4.2.18). Catalysed by anthranilate phosphoribosyltransferase: A176_000828.
3. N-(5-Phospho-D-ribosyl)anthranilate <=> 1-(2-Carboxyphenylamino)-1-deoxy-D-ribulose 5-phosphate (R03509, EC 5.3.1.24). Catalysed by phosphoribosylanthranilate isomerase: A176_000826; phosphoribosyl isomerase A: A176_002674.
4. 1-(2-Carboxyphenylamino)-1-deoxy-D-ribulose 5-phosphate <=> Indoleglycerol phosphate. 1-(2-Carboxyphenylamino)-1-deoxy-D-ribulose 5-phosphate <=> Indoleglycerol phosphate + CO2 + H2O (R03508, EC 4.1.1.48). Catalysed by indole-3-glycerol phosphate synthase: A176_000827.
5. Indoleglycerol phosphate <=> L-Tryptophan. L-Serine + Indoleglycerol phosphate <=> L-Tryptophan + D-Glyceraldehyde 3-phosphate + H2O (R02722, EC 4.2.1.20). Catalysed by tryptophan synthase alpha chain: A176_000824; tryptophan synthase beta chain: A176_000825.

Shikimate pathway, phosphoenolpyruvate + erythrose-4P => chorismate (module M00022, partly present):
1. Phosphoenolpyruvate + D-Erythrose 4-phosphate => 2-Dehydro-3-deoxy-D-arabino-heptonate 7-phosphate. Phosphoenolpyruvate + D-Erythrose 4-phosphate + H2O <=> 2-Dehydro-3-deoxy-D-arabino-heptonate 7-phosphate + Orthophosphate (R01826, EC 2.5.1.54). Catalysed by 3-deoxy-7-phosphoheptulonate synthase: A176_000829, A176_003385, A176_003768.
2. 2-Dehydro-3-deoxy-D-arabino-heptonate 7-phosphate => 3-Dehydroquinate. 2-Dehydro-3-deoxy-D-arabino-heptonate 7-phosphate <=> 3-Dehydroquinate + Orthophosphate (R03083, EC 4.2.3.4). Catalysed by 3-dehydroquinate synthase: A176_003390.
3. 3-Dehydroquinate <=> 3-Dehydroshikimate. 3-Dehydroquinate <=> 3-Dehydroshikimate + H2O (R03084, EC 4.2.1.10). Catalysed by 3-dehydroquinate dehydratase II: A176_005585.
4. 3-Dehydroshikimate <=> Shikimate. Reaction R02413.
5. Shikimate => Shikimate 3-phosphate. ATP + Shikimate <=> ADP + Shikimate 3-phosphate (R02412, EC 2.7.1.71). Catalysed by shikimate kinase: A176_003387.
6. Shikimate 3-phosphate <=> 5-O-(1-Carboxyvinyl)-3-phosphoshikimate. Phosphoenolpyruvate + Shikimate 3-phosphate <=> Orthophosphate + 5-O-(1-Carboxyvinyl)-3-phosphoshikimate (R03460, EC 2.5.1.19). Catalysed by 3-phosphoshikimate 1-carboxyvinyltransferase: A176_003391.
7. 5-O-(1-Carboxyvinyl)-3-phosphoshikimate => Chorismate. 5-O-(1-Carboxyvinyl)-3-phosphoshikimate <=> Chorismate + Orthophosphate (R01714, EC 4.2.3.5). Catalysed by chorismate synthase: A176_003389.

Tyrosine biosynthesis, chorismate => HPP => tyrosine (module M00025, partly present):
1. Chorismate <=> Prephenate (R01715, EC 5.4.99.5). Catalysed by chorismate mutase / prephenate dehydratase: A176_003766.
2. Prephenate <=> 3-(4-Hydroxyphenyl)pyruvate. Prephenate + NAD+ <=> 3-(4-Hydroxyphenyl)pyruvate + CO2 + NADH + H+ (R01728, EC 1.3.1.12). Catalysed by prephenate dehydrogenase: A176_001064.
3. 3-(4-Hydroxyphenyl)pyruvate <=> L-Tyrosine. L-Tyrosine + 2-Oxoglutarate <=> 3-(4-Hydroxyphenyl)pyruvate + L-Glutamate (R00734, EC 2.6.1.1, 2.6.1.9). Catalysed by aspartate aminotransferase: A176_003560, A176_006496; histidinol-phosphate aminotransferase: A176_002672, A176_002870.

Further reactions:
- Prephenate => Phenylpyruvate. Prephenate <=> Phenylpyruvate + H2O + CO2 (R01373, EC 4.2.1.51). Catalysed by prephenate dehydratase: A176_003767; chorismate mutase / prephenate dehydratase: A176_003766.
- Phenylpyruvate <=> L-Phenylalanine. L-Phenylalanine + 2-Oxoglutarate <=> Phenylpyruvate + L-Glutamate (R00694, EC 2.6.1.1, 2.6.1.9). Catalysed by aspartate aminotransferase: A176_003560, A176_006496; histidinol-phosphate aminotransferase: A176_002672, A176_002870.
- L-Arogenate => L-Phenylalanine. L-Arogenate <=> L-Phenylalanine + H2O + CO2 (R00691, EC 4.2.1.51). Catalysed by prephenate dehydratase: A176_003767; chorismate mutase / prephenate dehydratase: A176_003766.
- Indoleglycerol phosphate <=> Indole. Indoleglycerol phosphate <=> Indole + D-Glyceraldehyde 3-phosphate (R02340, EC 4.2.1.20). Catalysed by tryptophan synthase alpha chain: A176_000824; tryptophan synthase beta chain: A176_000825.
- Indole => L-Tryptophan. L-Serine + Indole <=> L-Tryptophan + H2O (R00674, EC 4.2.1.20). Catalysed by tryptophan synthase alpha chain: A176_000824; tryptophan synthase beta chain: A176_000825.
- L-Phenylalanine => L-Tyrosine. Tetrahydrobiopterin + L-Phenylalanine + Oxygen <=> Dihydrobiopterin + L-Tyrosine + H2O (R01795, EC 1.14.16.1). Catalysed by phenylalanine-4-hydroxylase: A176_001749.

Modules complete in this genome:
- Tryptophan biosynthesis, chorismate => tryptophan (M00023)
